One subsystem of Gemmobacter-aquarius (paromita98/RECONSTRUCTION-OF-GENOME-SCALE-METABOLIC-MODEL), a genome-scale metabolic model of Paragemmobacter aquarius: 17 reactions and 1 gene.

reaction | equation | compartment | EC | gene rule | PMID
ATP:2'-deoxy-5-hydroxymethylcytidine-5'-diphosphate phosphotransferase | ATP + 2'-Deoxy-5-hydroxymethylcytidine-5'-diphosphate <-> ADP + 2'-Deoxy-5-hydroxymethylcytidine-5'-triphosphate | cytosol | 2.7.4.6 | NZ_CP028918_1_1861763_1861344 | -
ATP:UDP phosphotransferase | ATP + UDP <-> ADP + UTP | cytosol | 2.7.4.6 | NZ_CP028918_1_1861763_1861344 | -
ATP:GDP phosphotransferase | ATP + GDP <-> ADP + GTP | cytosol | 2.7.4.6 | NZ_CP028918_1_1861763_1861344 | -
ATP:nucleoside-diphosphate phosphotransferase | ATP + NDP <-> ADP + NTP | cytosol | 2.7.4.6 | NZ_CP028918_1_1861763_1861344 | -
ATP:CDP phosphotransferase | ATP + CDP <-> ADP + CTP | cytosol | 2.7.4.6 | NZ_CP028918_1_1861763_1861344 | -
ATP:IDP phosphotransferase | ATP + IDP <-> ADP + ITP | cytosol | 2.7.4.6 | NZ_CP028918_1_1861763_1861344 | -
ATP:dTDP phosphotransferase | ATP + dTDP <-> ADP + TTP | cytosol | 2.7.4.6 | NZ_CP028918_1_1861763_1861344 | -
ATP:dIDP phosphotransferase | ATP + dIDP <-> ADP + dITP | cytosol | 2.7.4.6 | NZ_CP028918_1_1861763_1861344 | -
ATP:dADP phosphotransferase | ATP + dADP <-> ADP + dATP | cytosol | 2.7.4.6 | NZ_CP028918_1_1861763_1861344 | -
ATP:dGDP phosphotransferase | ATP + dGDP <-> ADP + dGTP | cytosol | 2.7.4.6 | NZ_CP028918_1_1861763_1861344 | -
ATP:dCDP phosphotransferase | ATP + dCDP <-> ADP + dCTP | cytosol | 2.7.4.6 | NZ_CP028918_1_1861763_1861344 | -
ATP:dUDP phosphotransferase | ATP + dUDP <-> ADP + dUTP | cytosol | 2.7.4.6 | NZ_CP028918_1_1861763_1861344 | -
2'-Deoxyadenosine 5'-diphosphate:oxidized-thioredoxin 2'-oxidoreductase | ADP + trdrd -> H2O + dADP + trdox | cytosol | 1.17.4.1 | - | -
2'-Deoxyribonucleoside diphosphate:oxidized-thioredoxin 2'-oxidoreductase | H2O + trdox + 2'-Deoxyribonucleoside diphosphate <-> trdrd + Ribonucleoside diphosphate | cytosol | 1.17.4.1 | - | -
2'-Deoxyguanosine 5'-diphosphate:oxidized-thioredoxin 2'-oxidoreductase | GDP + trdrd -> H2O + dGDP + trdox | cytosol | 1.17.4.1 | - | -
2'-Deoxyuridine 5'-diphosphate:oxidized-thioredoxin 2'-oxidoreductase | UDP + trdrd -> H2O + dUDP + trdox | cytosol | 1.17.4.1 | - | -
2'-Deoxycytidine diphosphate:oxidized-thioredoxin 2'-oxidoreductase | CDP + trdrd -> H2O + dCDP + trdox | cytosol | 1.17.4.1 | - | -

Subsystem: adenosine deoxyribonucleotides de novo biosynthesis II